Thymidylate biosynthesis in Picosynechococcus sp. PCC 7002

Genome GCF_000019485.1 (Cyanobacteriota); 4 of 7 orthologous groups present.

- Dcd, dCTP deaminase (COG0717; EC 3.5.4.13): SYNPCC7002_RS06550 (WP_012306930.1, 198 aa)
  dCTP + H2O + H(+) = dUTP + NH4(+)
- Dut, dUTP pyrophosphatase (dUTPase) (COG0756; EC 3.6.1.23): SYNPCC7002_RS00770 (WP_012305793.1, 142 aa)
  dUTP + H2O = dUMP + diphosphate + H(+)
- ThyX, Thymidylate synthase, FAD-dependent (COG1351; EC 2.1.1.148): SYNPCC7002_RS17285 (WP_012306929.1, 684 aa)
  dUMP + (6R)-5,10-methylene-5,6,7,8-tetrahydrofolate + NADPH + H(+) = dTMP + (6S)-5,6,7,8-tetrahydrofolate + NADP(+)
- Tmk, Thymidylate kinase (COG0125; EC 2.7.4.9): SYNPCC7002_RS06580 (WP_012306936.1, 219 aa)
  dTMP + ATP = dTDP + ADP
Not found in this genome: NrdD (COG1328), Dut2 (COG4508), ThyA (COG0207)
